EMBL GEMs Francisella persica ATCC VR 331: Reactions with no subsystem
Organism: Francisella persica ATCC VR 331
5 reactions and 6 genes.

- L-Glutamate + Mercaptopyruvate -> 2-Oxoglutarate + L-Cysteine in the cytosol. Cysteine transaminase irreversible (EC 2.6.1.3), encoded by WP_064461066.1.
- 0.000215957 10-Formyltetrahydrofolate + 0.497466 L-Alanine + 0.000215957 S-Adenosyl-L-methionine + 0.286451 L-Arginine + 0.233442 L-Asparagine + 0.233442 L-Aspartate + 52.4155 ATP + 0.00504062 Calcium + 0.00504062 Chloride + 0.000557809 CoA + 9.68419e-05 Co2+ + 0.129292 CTP + 0.000686609 Cu2+ + 0.0886878 L-Cysteine + 0.0253397 DATP + 0.0261638 DCTP + 0.0261638 DGTP + 0.0253397 DTTP + 0.000215957 FAD + 0.00650293 Fe2+ + 0.00756142 Fe3+ + 0.254849 L-Glutamine + 0.254849 L-Glutamate + 0.59329 Glycine + 0.208303 GTP + 47.0666 H2O + 0.0917461 L-Histidine + 0.281354 L-Isoleucine + 0.189029 Potassium + 0.436303 L-Leucine + 0.332324 L-Lysine + 0.148832 L-Methionine + 0.00840103 Magnesium + 0.000215957 5,10-Methylenetetrahydrofolate + 0.000669178 Mn2+ + 9.68419e-05 Menaquinol 8 + 0.00177318 NAD+ + 0.000432883 NADP+ + 0.179414 L-Phenylalanine + 0.214074 L-Proline + 0.000215957 Pyridoxal 5'-phosphate + 0.000215957 Riboflavin + 0.208977 L-Serine + 0.004201 Sulfate + 0.000215957 5,6,7,8-Tetrahydrofolate + 0.000215957 Thiamine diphosphate + 0.245675 L-Threonine + 0.0550478 L-Tryptophan + 0.133541 L-Tyrosine + 0.0968419 Undecaprenyl-diphospho-N-acetylmuramoyl-(N-acetylglucosamine)-L-ala-D-glu-meso-2,6-diaminopimeloyl-D-ala-D-ala + 0.139553 UTP + 0.409798 L-Valine + 0.000330231 Zinc -> 52.2462 ADP + 52.2462 H+ + 52.242 Phosphate + 0.749462 Diphosphate in the cytosol. Biomass reaction, no gene assigned.
- Glutaredoxin (oxidized) + 2 Reduced glutathione -> Glutaredoxin (reduced) + Oxidized glutathione in the cytosol. Glutaredoxin reductase (EC 1.8.4.2), encoded by WP_064461038.1 or WP_064461196.1 or WP_064461676.1.
- Oxidized glutathione + 2 H2O <-> 2 Reduced glutathione + Hydrogen peroxide in the extracellular space. Glutathione peroxidase, encoded by WP_064460993.1.
- 5-Formamido-1-(5-phospho-D-ribosyl)imidazole-4-carboxamide -> H2O + IMP in the cytosol. IMP cyclohydrolase (EC 3.5.4.10), encoded by WP_064461506.1.